# Cell wall organisation > hemicellulose > xylan > modification and degradation

Organism: Marchantia polymorpha
Source: MapMan bin assignment (PLAZA 5.0)

Cell wall organisation > hemicellulose > xylan > modification and degradation > O-acetyltransferase (RWA) (2):
- Mapoly0310s0003
- Mapoly0174s0002

Cell wall organisation > hemicellulose > xylan > modification and degradation > endo-beta-1,4-xylanase (1):
- Mapoly0097s0091

Identifier: 21.2.2.2
Parent bin: Cell wall organisation > hemicellulose > xylan
Child terms with annotated genes: Cell wall organisation > hemicellulose > xylan > modification and degradation > O-acetyltransferase (RWA) (2); Cell wall organisation > hemicellulose > xylan > modification and degradation > endo-beta-1,4-xylanase (1)
